EMBL GEMs Micromonospora chersina DSM 44151: Glutamate metabolism
Organism: Micromonospora chersina DSM 44151
4 reactions and 5 genes.
The model file names no subsystems; reactions are grouped by the subsystem or pathway that their identifiers have in BiGG, VMH, KEGG or MetaCyc, so a group may be only a fragment of its pathway.

1. Glutaminase (GLUN), EC 6.3.5.5
   L-Glutamine + H2O -> L-Glutamate + Ammonium  (cytosol)
   Genes: WP_091306919.1

2. Glutamate dehydrogenase  NAD (GLUDxi), EC 1.4.1.4
   L-Glutamate + H2O + NAD+ -> 2-Oxoglutarate + H+ + NADH + Ammonium  (cytosol)
   Genes: WP_091318831.1

3. Glutamate dehydrogenase (NADP) (GLUDy), EC 1.4.1.4
   L-Glutamate + H2O + NADP+ <-> 2-Oxoglutarate + H+ + NADPH + Ammonium  (cytosol)
   Genes: WP_091321677.1

4. Glutamate synthase (NADPH) (GLUSy), EC 1.4.1.13
   2-Oxoglutarate + L-Glutamine + H+ + NADPH -> 2 L-Glutamate + NADP+  (cytosol)
   Genes: WP_091320516.1 and WP_091320520.1

Genes: WP_091318831.1, WP_091321677.1, WP_091306919.1, WP_091320516.1, WP_091320520.1